Carbon fixation in photosynthetic organisms - Mycolicibacterium holsaticum
KEGG pathway mhol00710
Organism: Mycolicibacterium holsaticum (Prokaryotes > Bacteria > Actinomycetota > Mycolicibacterium)
Derived from the reference map by orthology, which does not show that the pathway is active here.
Only part of this genome's gene assignments is listed here.
Class: Metabolism > Energy metabolism

Reductive pentose phosphate cycle (Calvin cycle) (module M00165, partly present):
Step 1: CO2 + D-Ribulose 1,5-bisphosphate => 3-Phospho-D-glycerate. Reaction R00024.
Step 2: 3-Phospho-D-glycerate => 3-Phospho-D-glyceroyl phosphate. Reaction R01512.
Step 3: 3-Phospho-D-glyceroyl phosphate => D-Glyceraldehyde 3-phosphate. D-Glyceraldehyde 3-phosphate + Orthophosphate + NAD+ <=> 3-Phospho-D-glyceroyl phosphate + NADH + H+ (R01061, EC 1.2.1.12). Catalysed by glyceraldehyde 3-phosphate dehydrogenase (phosphorylating): gap (K3U96_14325).
Step 4: D-Glyceraldehyde 3-phosphate <=> Glycerone phosphate (R01015, EC 5.3.1.1). Catalysed by triosephosphate isomerase (TIM): tpiA (K3U96_14315).
Step 5: D-Glyceraldehyde 3-phosphate + Glycerone phosphate => D-Fructose 1,6-bisphosphate. Reaction R01068.
Step 6: D-Fructose 1,6-bisphosphate => D-Fructose 6-phosphate. D-Fructose 1,6-bisphosphate + H2O <=> D-Fructose 6-phosphate + Orthophosphate (R00762, EC 3.1.3.11). Catalysed by fructose-1,6-bisphosphatase II: glpX (K3U96_05970).
Step 7: D-Fructose 6-phosphate + D-Glyceraldehyde 3-phosphate <=> D-Erythrose 4-phosphate + D-Xylulose 5-phosphate (R01067, EC 2.2.1.1). Catalysed by transketolase: tkt (K3U96_14245).
Step 8: D-Erythrose 4-phosphate + Glycerone phosphate => Sedoheptulose 1,7-bisphosphate. Reaction R01829.
Step 9: From the product of step 7: D-Erythrose 4-phosphate + D-Fructose 6-phosphate => Sedoheptulose 7-phosphate + D-Glyceraldehyde 3-phosphate. Sedoheptulose 7-phosphate + D-Glyceraldehyde 3-phosphate <=> D-Erythrose 4-phosphate + D-Fructose 6-phosphate (R08575, EC 2.2.1.2). Catalysed by transaldolase: tal (K3U96_02465), tal (K3U96_14250).
Step 10: From the product of step 8: Sedoheptulose 1,7-bisphosphate => Sedoheptulose 7-phosphate. Reaction R01845.
Step 11: Sedoheptulose 7-phosphate + D-Glyceraldehyde 3-phosphate <=> D-Ribose 5-phosphate + D-Xylulose 5-phosphate (R01641, EC 2.2.1.1). Catalysed by transketolase: tkt.
Step 12: D-Ribose 5-phosphate <=> D-Ribulose 5-phosphate (R01056, EC 5.3.1.6). Catalysed by ribose 5-phosphate isomerase B: K3U96_09250.
Step 13: From the product of step 11: D-Xylulose 5-phosphate => D-Ribulose 5-phosphate. D-Ribulose 5-phosphate <=> D-Xylulose 5-phosphate (R01529, EC 5.1.3.1). Catalysed by ribulose-phosphate 3-epimerase: rpe (K3U96_14415).
Step 14: D-Ribulose 5-phosphate => D-Ribulose 1,5-bisphosphate. Reaction R01523.

Further reactions:
  Phosphoenolpyruvate => Oxaloacetate. Orthophosphate + Oxaloacetate <=> H2O + Phosphoenolpyruvate + CO2 (R00345, EC 4.1.1.31). Catalysed by phosphoenolpyruvate carboxylase: ppc (K3U96_14300).
